Organism: Algibacter luteus HNIBRBA226, genome GCF_030344935.1 (Bacteroidota); 3 of 8 orthologous groups of one pathway present.

- UbiE, Ubiquinone/menaquinone biosynthesis C-methylase UbiE/MenG (COG2226): O5O44_RS03745 (WP_289195793.1, 323 aa), O5O44_RS09740 (WP_289194183.1, 249 aa), O5O44_RS13295 (WP_289194751.1, 254 aa), O5O44_RS13410 (WP_289194765.1, 241 aa), O5O44_RS13750 (WP_289194814.1, 203 aa), O5O44_RS14405 (WP_289194925.1, 204 aa)
- BioF, 7-keto-8-aminopelargonate synthetase (COG0156; EC 2.3.1.47): O5O44_RS00970 (WP_289195368.1, 397 aa), O5O44_RS09880 (WP_019388750.1, 419 aa)
- BirA2, Biotin-protein ligase (COG0340; EC 6.3.4.15): O5O44_RS13025 (WP_289194711.1, 243 aa)
Not found in this genome: CypX (COG2124), BioW (COG1424), BioA (COG0161), BioD (COG0132), BioB (COG0502)

Pathway or system: Biotin biosynthesis.
